One subsystem of Minicystis-rosea (paromita98/RECONSTRUCTION-OF-GENOME-SCALE-METABOLIC-MODEL), a genome-scale metabolic model of Minicystis rosea: 44 reactions and 6 genes.

reaction | equation | compartment | EC | gene rule | PMID
Succinate:CoA ligase (ADP-forming) | ATP + CoA + Succinate <=> ADP + Phosphate + Succinyl-CoA | cytosol | 6.2.1.5 | NZ_CP016211_1_10064268_10063198 | -
Succinyl-CoA:acetyl-CoA C-acyltransferase | CoA + 3-Oxoadipyl-CoA => Acetyl-CoA + Succinyl-CoA | cytosol | 2.3.1.16 | NZ_CP016211_1_11582027_11580759 or NZ_CP016211_1_11746263_11747450 | -
(S)-3-Hydroxybutanoyl-CoA:NAD+ oxidoreductase | NAD + (S)-3-Hydroxybutyryl-CoA <=> H+ + NADH + Acetoacetyl-CoA | cytosol | 1.1.1.35 | NZ_CP016211_1_11580693_11578555 or NZ_CP016211_1_3588381_3586222 | -
Itaconate:CoA ligase (ADP-forming) | H+ + ATP + CoA + Itaconate <=> ADP + Phosphate + Itaconyl-CoA | cytosol | 6.2.1.5 | NZ_CP016211_1_10064268_10063198 | -
3-Hydroxypropionyl-CoA hydro-lyase | 3-Hydroxypropanoyl-CoA <=> H2O + Acrylyl-CoA | cytosol | 4.2.1.17 | NZ_CP016211_1_11580693_11578555 or NZ_CP016211_1_3588339_3586228 | -
3-Hydroxyisopentyl-CoA hydro-lyase | 3-Hydroxyisovaleryl-CoA <=> H+ + H2O + Dimethylacryloyl-CoA | cytosol | 4.2.1.17 | NZ_CP016211_1_11580693_11578555 or NZ_CP016211_1_3588339_3586228 | -
(S)-3-Hydroxydodecanoyl-CoA hydro-lyase | (S)-3-Hydroxydodecanoyl-CoA <=> H2O + (2E)-Dodecenoyl-CoA | cytosol | 4.2.1.74 | NZ_CP016211_1_11580693_11578555 or NZ_CP016211_1_3588339_3586228 | -
(2S,3S)-3-Hydroxy-2-methylbutanoyl-CoA hydro-liase | 2-methyl-3-hydroxy-butyryl-CoA <=> H2O + Tiglyl-CoA | cytosol | 4.2.1.17 | NZ_CP016211_1_11580693_11578555 or NZ_CP016211_1_3588339_3586228 | -
Enoyl-CoA-hydratase-1 | H+ + H2O + Tiglyl-CoA <=> 3-Hydroxy-2-methyl-butyryl-CoA | cytosol | 4.2.1.17 | NZ_CP016211_1_11580693_11578555 or NZ_CP016211_1_3588339_3586228 | -
(S)-3-Hydroxyisobutyryl-CoA hydro-lyase | H2O + Methacrylyl-CoA <=> (S)-3-Hydroxyisobutyryl-CoA | cytosol | 4.2.1.17 | NZ_CP016211_1_11580693_11578555 or NZ_CP016211_1_3588339_3586228 | -
(S)-3-Hydroxyhexadecanoyl-CoA:NAD+ oxidoreductase | NAD + (S)-3-Hydroxyhexadecanoyl-CoA <=> H+ + NADH + 3-Oxopalmitoyl-CoA | cytosol | 1.1.1.35 | NZ_CP016211_1_11580693_11578555 or NZ_CP016211_1_3588381_3586222 | -
(S)-3-Hydroxyhexadecanoyl-CoA hydro-lyase | (S)-3-Hydroxyhexadecanoyl-CoA <=> H2O + (2E)-Hexadecenoyl-CoA | cytosol | 4.2.1.74 | NZ_CP016211_1_11580693_11578555 or NZ_CP016211_1_3588339_3586228 | -
(S)-3-Hydroxydodecanoyl-CoA:NAD+ oxidoreductase | NAD + (S)-3-Hydroxydodecanoyl-CoA <=> H+ + NADH + 3-Oxododecanoyl-CoA | cytosol | 1.1.1.35 | NZ_CP016211_1_11580693_11578555 or NZ_CP016211_1_3588381_3586222 | -
(S)-Hydroxydecanoyl-CoA:NAD+ oxidoreductase | NAD + (S)-Hydroxydecanoyl-CoA <=> H+ + NADH + 3-Oxodecanoyl-CoA | cytosol | 1.1.1.35 | NZ_CP016211_1_11580693_11578555 or NZ_CP016211_1_3588381_3586222 | -
(S)-Hydroxydecanoyl-CoA hydro-lyase | (S)-Hydroxydecanoyl-CoA <=> H2O + (2E)-Decenoyl-CoA | cytosol | 4.2.1.74 | NZ_CP016211_1_11580693_11578555 or NZ_CP016211_1_3588339_3586228 | -
(S)-Hydroxyoctanoyl-CoA:NAD+ oxidoreductase | NAD + (S)-Hydroxyoctanoyl-CoA <=> H+ + NADH + 3-Oxooctanoyl-CoA | cytosol | 1.1.1.35 | NZ_CP016211_1_11580693_11578555 or NZ_CP016211_1_3588381_3586222 | -
(S)-Hydroxyoctanoyl-CoA hydro-lyase | (S)-Hydroxyoctanoyl-CoA <=> H2O + (2E)-Octenoyl-CoA | cytosol | 4.2.1.74 | NZ_CP016211_1_11580693_11578555 or NZ_CP016211_1_3588339_3586228 | -
(S)-Hydroxyhexanoyl-CoA:NAD+ oxidoreductase | NAD + (S)-Hydroxyhexanoyl-CoA <=> H+ + NADH + 3-Oxohexanoyl-CoA | cytosol | 1.1.1.35 | NZ_CP016211_1_11580693_11578555 or NZ_CP016211_1_3588381_3586222 | -
(S)-Hydroxyhexanoyl-CoA hydro-lyase | (S)-Hydroxyhexanoyl-CoA <=> H2O + (2E)-Hexenoyl-CoA | cytosol | 4.2.1.74 | NZ_CP016211_1_11580693_11578555 or NZ_CP016211_1_3588339_3586228 | -
3alpha,7alpha,24-trihydroxy-5beta-cholestanoyl-CoA:NAD+ oxidoreductase | NAD + 3alpha,7alpha,24-Trihydroxy-5beta-cholestanoyl-CoA <=> H+ + NADH + 3alpha,7alpha-Dihydroxy-5beta-24-oxocholestanoyl-CoA | cytosol | 1.1.1.35 | NZ_CP016211_1_11580693_11578555 or NZ_CP016211_1_3588381_3586222 | -
3alpha,7alpha,12alpha,24-tetrahydroxy-5beta-cholestanoyl-CoA:NAD+ oxidoreductase | NAD + 3alpha,7alpha,12alpha,24-Tetrahydroxy-5beta-cholestanoyl-CoA <=> H+ + NADH + 3alpha,7alpha,12alpha-Trihydroxy-5beta-24-oxocholestanoyl-CoA | cytosol | 1.1.1.35 | NZ_CP016211_1_11580693_11578555 or NZ_CP016211_1_3588381_3586222 | -
3alpha,7alpha,12alpha,24-tetrahydroxy-5beta-cholestanoyl-CoA:NAD+ oxidoreductase | NAD + (24R,25R)-3alpha,7alpha,12alpha,24-Tetrahydroxy-5beta-cholestan-26- oyl-CoA <=> H+ + NADH + 3alpha,7alpha,12alpha-Trihydroxy-5beta-24-oxocholestanoyl-CoA | cytosol | 1.1.1.35 | NZ_CP016211_1_11580693_11578555 or NZ_CP016211_1_3588381_3586222 | -
(3S)-3-Hydroxyacyl-CoA:NAD+ oxidoreductase | NAD + (Hydroxymethylphenyl)succinyl-CoA <=> H+ + NADH + Benzoylsuccinyl-CoA | cytosol | 1.1.1.35 | NZ_CP016211_1_11580693_11578555 or NZ_CP016211_1_3588381_3586222 | -
cis-2-Methyl-5-isopropylhexa-2,5-dienoyl-CoA hydro-lyase | H2O + cis-2-Methyl-5-isopropylhexa-2,5-dienoyl-CoA <=> 3-Hydroxy-2,6-dimethyl-5-methylene-heptanoyl-CoA | cytosol | 4.2.1.17 | NZ_CP016211_1_11580693_11578555 or NZ_CP016211_1_3588339_3586228 | -
trans-2-Methyl-5-isopropylhexa-2,5-dienoyl-CoA hydro-lyase | H2O + trans-2-Methyl-5-isopropylhexa-2,5-dienoyl-CoA <=> 3-Hydroxy-2,6-dimethyl-5-methylene-heptanoyl-CoA | cytosol | 4.2.1.17 | NZ_CP016211_1_11580693_11578555 or NZ_CP016211_1_3588339_3586228 | -
(S)-3-hydroxyacyl-CoA:NAD+ oxidoreductase | H+ + NADH + 3-Oxoadipyl-CoA => NAD + (3S)-3-Hydroxyadipyl-CoA | cytosol | 1.1.1.35 | NZ_CP016211_1_11580693_11578555 or NZ_CP016211_1_3588381_3586222 | -
(3S)-3-hydroxyacyl-CoA hydro-lyase | H2O + 5-Carboxy-2-pentenoyl-CoA <=> H+ + (3S)-3-Hydroxyadipyl-CoA | cytosol | 4.2.1.17 | NZ_CP016211_1_11580693_11578555 or NZ_CP016211_1_3588339_3586228 | -
(3S)-3-Hydroxyacyl-CoA:NAD+ oxidoreductase | NAD + (S)-3-Hydroxyacyl-CoA <=> H+ + NADH + 3-Oxoacyl-CoA | cytosol | 1.1.1.35 | NZ_CP016211_1_11580693_11578555 or NZ_CP016211_1_3588381_3586222 | -
(3S)-3-Hydroxyacyl-CoA hydro-lyase | (S)-3-Hydroxyacyl-CoA <=> H2O + trans-2-Enoyl-CoA | cytosol | 4.2.1.74 | NZ_CP016211_1_11580693_11578555 or NZ_CP016211_1_3588339_3586228 | -
(3R)-3-Hydroxyacyl-CoA hydro-lyase | (R)-3-Hydroxyacyl-CoA <=> H2O + cis-2,3-Dehydroacyl-CoA | cytosol | 4.2.1.17 | NZ_CP016211_1_11580693_11578555 or NZ_CP016211_1_3588339_3586228 | -
(S)-3-Hydroxytetradecanoyl-CoA:NAD+ oxidoreductase | H+ + NADH + 3-Oxotetradecanoyl-CoA => NAD + (S)-3-Hydroxytetradecanoyl-CoA | cytosol | 1.1.1.35 | NZ_CP016211_1_11580693_11578555 or NZ_CP016211_1_3588381_3586222 | -
(S)-3-Hydroxytetradecanoyl-CoA hydro-lyase | (S)-3-Hydroxytetradecanoyl-CoA <=> H2O + (2E)-Tetradecenoyl-CoA | cytosol | 4.2.1.74 | NZ_CP016211_1_11580693_11578555 or NZ_CP016211_1_3588339_3586228 | -
rxn07679 | 3-Hydroxy-OPC8-CoA <=> H2O + trans-2-Enoyl-OPC8-CoA | cytosol | 4.2.1.74 | NZ_CP016211_1_11580693_11578555 or NZ_CP016211_1_3588339_3586228 | -
rxn07680 | NAD + 3-Hydroxy-OPC8-CoA <=> H+ + NADH + 3-Oxo-OPC8-CoA | cytosol | 1.1.1.35 | NZ_CP016211_1_11580693_11578555 or NZ_CP016211_1_3588381_3586222 | -
rxn07683 | 3-Hydroxy-OPC6-CoA <=> H2O + trans-2-Enoyl-OPC6-CoA | cytosol | 4.2.1.74 | NZ_CP016211_1_11580693_11578555 or NZ_CP016211_1_3588339_3586228 | -
rxn07684 | NAD + 3-Hydroxy-OPC6-CoA <=> H+ + NADH + 3-Oxo-OPC6-CoA | cytosol | 1.1.1.35 | NZ_CP016211_1_11580693_11578555 or NZ_CP016211_1_3588381_3586222 | -
rxn07687 | 3-Hydroxy-OPC4-CoA <=> H2O + trans-2-Enoyl-OPC4-CoA | cytosol | 4.2.1.74 | NZ_CP016211_1_11580693_11578555 or NZ_CP016211_1_3588339_3586228 | -
rxn07688 | NAD + 3-Hydroxy-OPC4-CoA <=> H+ + NADH + 3-Oxo-OPC4-CoA | cytosol | 1.1.1.35 | NZ_CP016211_1_11580693_11578555 or NZ_CP016211_1_3588381_3586222 | -
3-hydroxy-5-methylhex-4-enoyl-CoA hydro-lyase | H2O + (2E)-5-Methylhexa-2,4-dienoyl-CoA <=> 3-Hydroxy-5-methylhex-4-enoyl-CoA | cytosol | 4.2.1.17 | NZ_CP016211_1_11580693_11578555 or NZ_CP016211_1_3588339_3586228 | -
3-hydroxy-5-methylhex-4-enoyl-CoA:NAD+ oxidoreductase | NAD + 3-Hydroxy-5-methylhex-4-enoyl-CoA <=> H+ + NADH + 5-Methyl-3-oxo-4-hexenoyl-CoA | cytosol | 1.1.1.35 | NZ_CP016211_1_11580693_11578555 or NZ_CP016211_1_3588381_3586222 | -
3-hydroxyacyl-CoA dehydratase (3-hydroxyoctadecanoyl-CoA) | (S)-3-Hydroxyoctadecanoyl-CoA <=> H2O + (2E)-Octadecenoyl-CoA | cytosol | 4.2.1.17 | NZ_CP016211_1_11580693_11578555 or NZ_CP016211_1_3588339_3586228 | -
3-hydroxyacyl-CoA dehydrogenase (3-oxooctadecanoyl-CoA) | NAD + (S)-3-Hydroxyoctadecanoyl-CoA => H+ + NADH + 3-Oxostearoyl-CoA | cytosol | 1.1.1.35 | NZ_CP016211_1_11580693_11578555 or NZ_CP016211_1_3588381_3586222 | -
Enoyl-CoA hydratase | H+ + H2O + Methacrylyl-CoA <=> 3-Hydroxyisobutyryl-CoA | cytosol | 4.2.1.17 | NZ_CP016211_1_11580693_11578555 or NZ_CP016211_1_3588339_3586228 | -
3-Hydroxy-2-methylpropanoate:NAD+ oxidoreductase | NAD + (2R)-3-hydroxy-2-methylpropanoate <=> H+ + NADH + (2S)-2-methyl-3-oxopropanoate | cytosol | 1.1.1.35 | NZ_CP016211_1_11580693_11578555 or NZ_CP016211_1_3588381_3586222 | -

Genes: NZ_CP016211_1_10064268_10063198, NZ_CP016211_1_11582027_11580759, NZ_CP016211_1_11746263_11747450, NZ_CP016211_1_11580693_11578555, NZ_CP016211_1_3588381_3586222, NZ_CP016211_1_3588339_3586228

Subsystem: adipate biosynthesis